Organism: Vanilla planifolia
Source: MapMan bin assignment (PLAZA 5.0)

Genes assigned to this bin (5):
HPP92_022649, HPP92_022667, HPP92_013014, HPP92_000714, HPP92_026015

MapMan bin: Cell cycle organisation > cytokinesis > cell-plate formation > cell-plate-SNARE assembly protein (SEC11/KEULE)
Identifier: 13.4.2.4
Parent bin: Cell cycle organisation > cytokinesis > cell-plate formation
